Cysteine and methionine metabolism in Pyrenophora teres f. teres (strain 0-1)
Subsystem of Path2Models BMID000000141930, a genome-scale metabolic model of Pyrenophora teres f. teres (strain 0-1). It holds 40 reactions and 32 genes.
The model assigns no subsystems; reactions are grouped by the KEGG pathway of their KEGG reaction, so a group may be only a fragment of its pathway. Arrows are two-way because the pipeline did not curate directions.

reaction | equation | compartment | EC | gene rule | PMID
MNXR1363_i: L-serine hydro-lyase (adding homocysteine; L-cystathionine-forming) | H2O + L-cystathionine dizwitterion <-> homocysteine zwitterion + L-serine | intracellular | 4.2.1.22 | PTT_02279 | -
MNXR1361_i: L-cystathionine L-homocysteine-lyase (deaminating; pyruvate-forming) | H2O + L-cystathionine dizwitterion <-> homocysteine zwitterion + NH4(+) + pyruvate | intracellular | 4.4.1.8 | PTT_18414 | -
MNXR7613_i: 5-Methyltetrahydropteroyltri-L-glutamate:L-homocysteine S-methyltransferase | homocysteine zwitterion + 5-methyltetrahydropteroyltri-L-glutamate(4-) <-> tetrahydropteroyltri-L-glutamate(4-) + L-methionine zwitterion | intracellular | 2.1.1.14 | PTT_04937 or PTT_06783 | -
MNXR32571_i: R07396 | 4-methylthio-2-oxobutanoate + L-glutamate <-> 2-oxoglutarate + L-methionine zwitterion | intracellular | 2.6.1.2, 2.6.1.42, 2.6.1.5, 2.6.1.57, 2.6.1.6, 2.6.1.73 | PTT_08476 | -
MNXR31786_i: L-cysteate:2-oxoglutarate aminotransferase | 2-oxoglutarate + L-cysteate(1-) <-> 3-sulfonatopyruvate(2-) + L-glutamate | intracellular | 2.6.1.1 | PTT_08812 or PTT_15769 | -
MNXR54915_i: 3-sulfino-L-alanine:2-oxoglutarate aminotransferase | 2-oxoglutarate + 3-sulfino-L-alanine <-> 3-sulfinyl-pyruvate + L-glutamate | intracellular | 2.6.1.-, 2.6.1.1 | PTT_08812 or PTT_15769 | -
MNXR30967_i: L-Cysteine:2-oxoglutarate aminotransferase | 2-oxoglutarate + L-cysteine zwitterion <-> 3-mercaptopyruvate + L-glutamate | intracellular | 2.6.1.1, 2.6.1.3 | PTT_08812 or PTT_15769 | -
MNXR5885_i: 3-Mercaptopyruvate:cyanide sulfurtransferase | pyruvate + trioxidosulfanidosulfate(1-) <-> 3-mercaptopyruvate + HSO(3)(-) | intracellular | 2.8.1.2 | PTT_11720 | -
MNXR1357_i: L-cysteine:2-oxoglutarate aminotransferase | 2-oxoglutarate + L-cysteine zwitterion <-> 3-mercaptopyruvate + glutamate(1-) | intracellular | 2.6.1.1 | PTT_08812 or PTT_15769 | -
MNXR31849_i: 3-Mercaptolactate:NAD+ oxidoreductase | H(+) + NADH(2-) + 3-mercaptopyruvate <-> NAD(+) + 3-Mercaptolactate | intracellular | 1.1.1.27 | PTT_03427 | -
MNXR3044_i: L-Homoserine:NAD+ oxidoreductase | H(+) + NADH(2-) + L-aspartate 4-semialdehyde <-> L-homoserine zwitterion + NAD(+) | intracellular | 1.1.1.3 | PTT_11276 | -
MNXR3045_i: L-homoserine:NADP+ oxidoreductase | H(+) + L-aspartate 4-semialdehyde + NADPH <-> L-homoserine zwitterion + NADP(+) | intracellular | 1.1.1.3 | PTT_11276 | -
MNXR3046_i: Acetyl-CoA:L-homoserine O-acetyltransferase | CoA + O-acetyl-L-homoserine zwitterion <-> acetyl-CoA(4-) + L-homoserine zwitterion | intracellular | 2.3.1.31 | PTT_06902 or PTT_07467 or PTT_07788 or PTT_08987 | -
MNXR832_i: L-Aspartate-4-semialdehyde:NADP+ oxidoreductase (phosphorylating) | H(+) + 4-phosphonato-L-aspartic acid(2-) + NADPH <-> L-aspartate 4-semialdehyde + NADP(+) + phosphate | intracellular | 1.2.1.11 | PTT_16391 | -
MNXR14935_i: O-acetyl-L-homoserine acetate-lyase (L-homocysteine forming) | H(+) + thioredoxin + trioxidosulfanidosulfate(1-) + O-acetyl-L-homoserine zwitterion <-> homocysteine zwitterion + thioredoxin disulfide + acetate + HSO(3)(-) | intracellular | 2.5.1.49 | PTT_17476 or PTT_19847 | -
MNXR30965_i: O3-acetyl-L-serine:hydrogen-sulfide 2-amino-2-carboxyethyltransferase | acetate + L-cysteine zwitterion <-> O-acetyl-L-serine zwitterion + hydrogen sulfide | intracellular | 2.5.1.47, 2.5.1.49, 2.5.1.65, 4.2.99.8 | PTT_10051 or PTT_15108 | -
MNXR32404_i: O4-succinyl-L-homoserine:hydrogen sulfide S-(3-amino-3-carboxypropyl)transferase | O-succinyl-L-homoserinate(1-) + hydrogen sulfide <-> homocysteine zwitterion + succinate(2-) | intracellular | 2.5.1.-, 2.5.1.48, 4.2.99.9 | PTT_17476 | -
MNXR578_i: S-Adenosyl-L-homocysteine hydrolase | S-adenosyl-L-homocysteine + H2O <-> homocysteine zwitterion + adenosine | intracellular | 3.3.1.1 | PTT_19146 | -
MNXR30666_i: O-acetyl-L-homoserine:hydrogen sulfide S-(3-amino-3-carboxypropyl)transferase | O-acetyl-L-homoserine zwitterion + hydrogen sulfide <-> homocysteine zwitterion + acetate | intracellular | 2.5.1.49, 4.2.99.10, 4.2.99.8 | PTT_19847 or PTT_17476 | -
MNXR3488_i: O-Acetyl-L-homoserine succinate-lyase (adding cysteine) | H(+) + acetate + L-cystathionine dizwitterion <-> L-cysteine zwitterion + O-acetyl-L-homoserine zwitterion | intracellular | 2.5.1.48, 2.5.1.49, 4.2.99.9 | PTT_17476 | -
MNXR1358_i: L-cystathionine cysteine-lyase (deaminating; 2-oxobutanoate-forming) | H2O + L-cystathionine dizwitterion <-> NH4(+) + 2-oxobutanoate + L-cysteine zwitterion | intracellular | 4.4.1.1 | PTT_17380 | -
MNXR4845_i: O-Succinyl-L-homoserine succinate-lyase (deaminating; 2-oxobutanoate-forming) | H(+) + H2O + O-succinyl-L-homoserinate(1-) <-> 2 H(+) + NH4(+) + 2-oxobutanoate + succinate(2-) | intracellular | 2.5.1.48, 4.2.99.9 | PTT_17476 | -
MNXR1351_i: L-Cystine L-Cysteine-lyase (deaminating) | H2O + L-cystine zwitterion <-> NH4(+) + pyruvate + 3-disulfanyl-L-alanine zwitterion | intracellular | 4.4.1.1, 4.4.1.8 | PTT_18414 or PTT_17380 | -
MNXR32753_i: L-Cysteine hydrogen-sulfide-lyase (deaminating; pyruvate-forming) | H2O + L-cysteine zwitterion <-> H(+) + NH4(+) + pyruvate + hydrogen sulfide | intracellular | 4.1.99.1, 4.4.1.1, 4.4.1.8 | PTT_18414 or PTT_17380 | -
MNXR10201_i: L-Methionine:oxygen oxidoreductase (deaminating) | H2O + dioxygen + L-methionine zwitterion <-> NH4(+) + hydrogen peroxide + 4-methylthio-2-oxobutanoate | intracellular | 1.4.3.2 | PTT_08476 | -
MNXR4843_i: O-Succinyl-L-homoserine succinate-lyase (adding cysteine) | H(+) + succinate(2-) + L-cystathionine dizwitterion <-> L-cysteine zwitterion + O-succinyl-L-homoserinate(1-) | intracellular | 2.5.1.48, 4.2.99.9 | PTT_17476 | -
MNXR1352_i: L-Cysteine:oxygen oxidoreductase | H(+) + 3-sulfino-L-alanine <-> dioxygen + L-cysteine zwitterion | intracellular | 1.13.11.20 | PTT_13022 | -
MNXR2929_i: S-Adenosyl-L-methionine:L-homocysteine S-methyltransferase | H(+) + S-adenosyl-L-homocysteine + L-methionine zwitterion <-> homocysteine zwitterion + S-adenosyl-L-methionine | intracellular | 2.1.1.-, 2.1.1.10 | PTT_04937 or PTT_06783 | -
MNXR484_i: S-adenosyl-L-methionine carboxy-lyase [(5-deoxy-5-adenosyl)(3-aminopropyl)methylsulfonium-forming] | H(+) + S-adenosyl-L-methionine <-> CO(2) + S-adenosylmethioninaminium | intracellular | 4.1.1.50 | PTT_20361 | -
MNXR4892_i: S-adenosylmethioninamine:putrescine 3-aminopropyltransferase | H(+) + spermidine(3+) + 5'-S-methyl-5'-thioadenosine <-> putrescine + S-adenosylmethioninaminium | intracellular | 2.5.1.16 | PTT_03586 | -
MNXR4895_i: S-adenosylmethioninamine:spermidine 3-aminopropyltransferase | H(+) + 5'-S-methyl-5'-thioadenosine + spermine(4+) <-> spermidine(3+) + S-adenosylmethioninaminium | intracellular | 2.5.1.16, 2.5.1.22 | PTT_03586 | -
MNXR3487_i: ATP:L-methionine S-adenosyltransferase | H2O + ATP + L-methionine zwitterion <-> diphosphate(3-) + S-adenosyl-L-methionine + phosphate | intracellular | 2.5.1.6 | PTT_07756 | -
MNXR59724_i: S-Adenosyl-L-methionine:DNA (cytosine-5-)-methyltransferase | H(+) + a DNA 5-methylcytosine + S-adenosyl-L-homocysteine <-> DNA-Cytosines + S-adenosyl-L-methionine | intracellular | 2.1.1.37 | PTT_13685 or PTT_16100 | -
MNXR3495_i: 5-Methyltetrahydrofolate:L-homocysteine S-methyltransferase | L-methionine zwitterion + (6S)-5,6,7,8-tetrahydrofolate <-> homocysteine zwitterion + 5-methyltetrahydrofolate(2-) | intracellular | 2.1.1.13, 2.1.1.14 | PTT_04937 or PTT_06783 | -
MNXR949_i: Trimethylaminoacetate:L-homosysteine S-methyltransferase | homocysteine zwitterion + betaine <-> N,N-dimethylglycine zwitterion + L-methionine zwitterion | intracellular | 2.1.1.5 | PTT_04937 or PTT_06783 | -
MNXR861_i: ATP:L-aspartate 4-phosphotransferase | ATP + L-aspartate(1-) <-> 4-phosphonato-L-aspartic acid(2-) + ADP | intracellular | 2.7.2.4 | PTT_10886 | -
MNXR3469_i: S-methyl-5-thio-D-ribulose-1-phosphate hydro-lyase | H2O + 5-(methylsulfanyl)-2,3-dioxopentyl phosphate(2-) <-> S-methyl-5-thio-D-ribulose 1-phosphate(2-) | intracellular | 4.2.1.109 | PTT_10262 | -
MNXR3650_i: 5-Methylthio-5-deoxy-D-ribose-1-phosphate ketol-isomerase | S-methyl-5-thio-alpha-D-ribose 1-phosphate(2-) <-> S-methyl-5-thio-D-ribulose 1-phosphate(2-) | intracellular | 5.3.1.23 | PTT_06581 | -
MNXR3639_i: S-methyl-5'-thioadenosine:phosphate S-methyl-5-thio-alpha-D-ribosyl-transferase | adenine + S-methyl-5-thio-alpha-D-ribose 1-phosphate(2-) <-> 5'-S-methyl-5'-thioadenosine + phosphate | intracellular | 2.4.2.28 | PTT_06987 | -
MNXR57244_i: 2-hydroxy-5-(methylthio)-3-oxopent-1-enyl phosphate phosphohydrolase | H2O + 5-(methylsulfanyl)-2,3-dioxopentyl phosphate(2-) <-> H(+) + 1,2-dihydroxy-3-keto-5-methylthiopentene + phosphate | intracellular | 3.1.3.77, 3.1.3.87 | PTT_16865 | -

Genes: PTT_02279, PTT_17380, PTT_10886, PTT_16391, PTT_11276, PTT_08476, PTT_10262, PTT_06581, PTT_06987, PTT_03586, PTT_20361, PTT_18414, PTT_04937, PTT_06783, PTT_07756, PTT_19146, PTT_13685, PTT_16100, PTT_17476, PTT_16865, PTT_10051, PTT_15108, PTT_08812, PTT_15769, PTT_13022, PTT_11720, PTT_03427, PTT_06902, PTT_07467, PTT_07788, PTT_08987, PTT_19847